A KEGG organism pathway
Organism: Janibacter zhaoxuefangae G56
Derived from the reference map by orthology, which does not show that the pathway is active here.
Only part of this genome's gene assignments is listed here.

## Reactions
- Phosphoenolpyruvate => Pyruvate. ATP + Pyruvate <=> ADP + Phosphoenolpyruvate (R00200, EC 2.7.1.40). Catalysed by pyruvate kinase: pyk (ACQBAS_06875).
- Enzyme N6-(dihydrolipoyl)lysine <=> Enzyme N6-(lipoyl)lysine. Enzyme N6-(dihydrolipoyl)lysine + NAD+ <=> Enzyme N6-(lipoyl)lysine + NADH + H+ (R07618, EC 1.8.1.4). Catalysed by dihydrolipoyl dehydrogenase: lpdA (ACQBAS_08135).
- Acetate => Acetyl-CoA. ATP + Acetate + CoA <=> AMP + Diphosphate + Acetyl-CoA (R00235, EC 6.2.1.1). Catalysed by acetyl-CoA synthetase: acs (ACQBAS_01550).
- D-Glucose 1-phosphate <=> alpha-D-Glucose 6-phosphate (R00959, EC 5.4.2.2). Catalysed by phosphoglucomutase: pgm (ACQBAS_03710).

This pathway is Glycolysis / Gluconeogenesis - Janibacter zhaoxuefangae G56.
KEGG pathway jza00010
Class: Metabolism > Carbohydrate metabolism
